Sulfur metabolism in Haemonchus contortus
Subsystem of Haecon_GEMv0.2 (haecon-GEM), a genome-scale metabolic model of Haemonchus contortus. It holds 8 reactions and 5 genes.

1. 3-sulfino-L-alanine:2-oxoglutarate aminotransferase, EC 2.6.1.1
   3-sulfinoalanine + AKG + H+ -> 3-sulfinylpyruvic acid + glutamate  (cytosol)
   Genes: V3C99_016521

2. MAR03851
   3-sulfinylpyruvic acid + H2O -> H+ + pyruvate + sulfite  (cytosol)

3. MAR03866
   3-sulfinylpyruvic acid + H2O -> H+ + pyruvate + sulfite  (mitochondria)

4. 3'-phospho-5'-adenylyl sulfate 3'-phosphohydrolase, EC 3.1.3.7
   H2O + PAPS -> adenylyl sulfate + Pi  (cytosol)
   Genes: V3C99_004985 or V3C99_012859
   Evidence: PMID 10224133

5. MAR04188
   2 H+ + 4 NADPH + PAPS -> activated sulphur + 3 H2O + 4 NADP+ + PAP  (cytosol)

6. adenosine-3',5'-bisphosphate 3'-phosphohydrolase, EC 3.1.3.7
   H2O + PAP -> AMP + Pi  (cytosol)
   Genes: V3C99_004985 or V3C99_012859
   Evidence: PMID 10224133

7. MAR04840, EC 1.1.1.50
   H2O + H2S2O3 -> 2 H+ + H2S + sulfate  (cytosol)

8. MAR04842, EC 1.2.1.5
   SAM -> activated methyl group + SAH  (cytosol)
   Genes: V3C99_013685 or V3C99_016653